Organism: Oropetium thomaeum
Source: MapMan bin assignment (PLAZA 5.0)

Genes assigned to this bin (7):
Ot_Chr7_g13373, Ot_Chr7_g10525, Ot_Chr4_gn35218, Ot_Chr3_g09812, Ot_Chr6_g08796, Ot_Chr1_g21058, Ot_Chr4_gn34927

MapMan bin: RNA biosynthesis > transcriptional regulation > transcription factor (CAMTA)
Identifier: 15.5.26
Parent bin: RNA biosynthesis > transcriptional regulation
